EMBL GEMs Nitratireductor pacificus pht 3B: Aromatic Compound degradation
Organism: Nitratireductor pacificus pht 3B
4 reactions and 1 gene.
The model file names no subsystems; reactions are grouped by the subsystem or pathway that their identifiers have in BiGG, VMH, KEGG or MetaCyc, so a group may be only a fragment of its pathway.

- ATP + CoA + 4 H+ + Benzoate -> AMP + Diphosphate + Benzoyl-CoA in the cytosol. Benzoate CoA ligase (EC 6.2.1.25), encoded by WP_008593384.1.
- CoA + 4 H+ + O-Succinylbenzoyl-CoA <-> Succinyl-CoA + Benzoyl-CoA in the cytosol. Benzoylsuccinyl-CoA thiolase, no gene assigned.
- 4-Hydroxybenzoate + Succinyl-CoA <-> Succinate + 4 hydroxybenoyl CoA in the cytosol. Succinyl:4-hydroxybenzoate CoA transferase, no gene assigned.
- 4-Hydroxybenzoate + ATP + CoA -> AMP + Diphosphate + 4 hydroxybenoyl CoA in the cytosol. 4-hydroxybenzoate--coenzyme A ligase (EC 6.2.1.27), encoded by WP_008593384.1.